Pathway: Inositol phosphate metabolism - Photorhabdus luminescens
KEGG pathway plui00562
Organism: Photorhabdus luminescens (Prokaryotes > Bacteria > Enterobacteria > Photorhabdus)
Projected from a reference pathway through KEGG orthologs, so not all of it need apply to this organism.
Class: Metabolism > Carbohydrate metabolism

Reactions
1D-myo-Inositol 3-phosphate => myo-Inositol. 1D-myo-Inositol 3-phosphate + H2O <=> myo-Inositol + Orthophosphate (R01187, EC 3.1.3.25). Catalysed by myo-inositol-1(or 4)-monophosphatase: CE143_16930.
Inositol 1-phosphate => myo-Inositol. Inositol 1-phosphate + H2O <=> myo-Inositol + Orthophosphate (R01185, EC 3.1.3.25). Catalysed by myo-inositol-1(or 4)-monophosphatase: CE143_16930.
myo-Inositol <=> 2,4,6/3,5-Pentahydroxycyclohexanone. myo-Inositol + NAD+ <=> 2,4,6/3,5-Pentahydroxycyclohexanone + NADH + H+ (R01183, EC 1.1.1.18). Catalysed by myo-inositol 2-dehydrogenase / D-chiro-inositol 1-dehydrogenase: iolG (CE143_09320).
2,4,6/3,5-Pentahydroxycyclohexanone <=> 3D-3,5/4-Trihydroxycyclohexane-1,2-dione. 2,4,6/3,5-Pentahydroxycyclohexanone <=> 3D-3,5/4-Trihydroxycyclohexane-1,2-dione + H2O (R02782, EC 4.2.1.44). Catalysed by inosose dehydratase: iolE (CE143_09300).
3D-3,5/4-Trihydroxycyclohexane-1,2-dione => 5-Deoxy-D-glucuronate. 3D-3,5/4-Trihydroxycyclohexane-1,2-dione + H2O <=> 5-Deoxy-D-glucuronate (R08603, EC 3.7.1.22). Catalysed by 3D-(3,5/4)-trihydroxycyclohexane-1,2-dione acylhydrolase (decyclizing): iolD (CE143_09325).
5-Deoxy-D-glucuronate <=> 2-Deoxy-5-keto-D-gluconic acid (R08503, EC 5.3.1.30). Catalysed by 5-deoxy-glucuronate isomerase: iolB (CE143_09295).
2-Deoxy-5-keto-D-gluconic acid => 2-Deoxy-5-keto-D-gluconic acid 6-phosphate. 2-Deoxy-5-keto-D-gluconic acid + ATP <=> 2-Deoxy-5-keto-D-gluconic acid 6-phosphate + ADP (R05661, EC 2.7.1.92). Catalysed by 5-dehydro-2-deoxygluconokinase: iolC (CE143_09305).
3-Oxopropanoate => Acetyl-CoA. 3-Oxopropanoate + CoA + NAD+ <=> Acetyl-CoA + CO2 + NADH + H+ (R00705, EC 1.2.1.18, 1.2.1.27). Catalysed by malonate-semialdehyde dehydrogenase (acetylating) / methylmalonate-semialdehyde dehydrogenase: mmsA (CE143_09330).
3-Oxopropanoate => Acetyl-CoA. 3-Oxopropanoate + CoA + NADP+ <=> Acetyl-CoA + CO2 + NADPH + H+ (R00706, EC 1.2.1.18). Catalysed by malonate-semialdehyde dehydrogenase (acetylating) / methylmalonate-semialdehyde dehydrogenase: mmsA.
Glycerone phosphate => D-Glyceraldehyde 3-phosphate. D-Glyceraldehyde 3-phosphate <=> Glycerone phosphate (R01015, EC 5.3.1.1). Catalysed by triosephosphate isomerase (TIM): CE143_24245.
myo-Inositol 4-phosphate => myo-Inositol. myo-Inositol 4-phosphate + H2O <=> myo-Inositol + Orthophosphate (R01186, EC 3.1.3.25). Catalysed by myo-inositol-1(or 4)-monophosphatase: CE143_16930.
1D-chiro-Inositol <=> 1-Keto-D-chiro-inositol. 1D-chiro-Inositol + NAD+ <=> 1-Keto-D-chiro-inositol + NADH + H+ (R09951, EC 1.1.1.369). Catalysed by myo-inositol 2-dehydrogenase / D-chiro-inositol 1-dehydrogenase: iolG.
